Glycerophospholipid metabolism - Sulfurovum indicum
KEGG pathway sinu00564
Organism: Sulfurovum indicum (Prokaryotes > Bacteria > Campylobacterota > Sulfurovum)
Projected from a reference pathway through KEGG orthologs, so not all of it need apply to this organism.
Class: Metabolism > Lipid metabolism

[Phosphatidylethanolamine (PE) biosynthesis, PA => PS => PE (module M00093, complete in this genome)]
(1) Phosphatidate => CDP-diacylglycerol. CTP + Phosphatidate <=> Diphosphate + CDP-diacylglycerol (R01799, EC 2.7.7.41). Catalysed by phosphatidate cytidylyltransferase: IMZ28_10090.
(2) CDP-diacylglycerol => Phosphatidylserine. CDP-diacylglycerol + L-Serine <=> CMP + Phosphatidylserine (R01800, EC 2.7.8.8). Catalysed by CDP-diacylglycerol---serine O-phosphatidyltransferase: IMZ28_01200, IMZ28_05700.
(3) Phosphatidylserine => Phosphatidylethanolamine. Phosphatidylserine <=> Phosphatidylethanolamine + CO2 (R02055, EC 4.1.1.65). Catalysed by phosphatidylserine decarboxylase: IMZ28_05490.

[Further reactions]
* 1,2-Diacyl-sn-glycerol => Phosphatidate. ATP + 1,2-Diacyl-sn-glycerol <=> ADP + Phosphatidate (R02240, EC 2.7.1.107). Catalysed by diacylglycerol kinase (ATP): IMZ28_06440.
* sn-Glycero-3-phosphocholine => sn-Glycerol 3-phosphate + Choline. sn-Glycero-3-phosphocholine + H2O <=> Choline + sn-Glycerol 3-phosphate (R01030, EC 3.1.4.46). Catalysed by glycerophosphoryl diester phosphodiesterase: IMZ28_04945.
* sn-Glycerol 3-phosphate <=> Glycerone phosphate. sn-Glycerol 3-phosphate + NAD+ <=> Glycerone phosphate + NADH + H+ (R00842, EC 1.1.1.94). Catalysed by glycerol-3-phosphate dehydrogenase (NAD(P)+): IMZ28_04105.
* 1-Acyl-sn-glycerol 3-phosphate => Phosphatidate. Phosphatidate + CoA <=> 1-Acyl-sn-glycerol 3-phosphate + Acyl-CoA (R02241, EC 2.3.1.51). Catalysed by 1-acyl-sn-glycerol-3-phosphate acyltransferase: IMZ28_05175, IMZ28_07950.
* sn-Glycerol 3-phosphate <=> Glycerone phosphate. sn-Glycerol 3-phosphate + NADP+ <=> Glycerone phosphate + NADPH + H+ (R00844, EC 1.1.1.94). Catalysed by glycerol-3-phosphate dehydrogenase (NAD(P)+): IMZ28_04105.
* sn-Glycerol 3-phosphate => CDP-glycerol. CTP + sn-Glycerol 3-phosphate <=> Diphosphate + CDP-glycerol (R00856, EC 2.7.7.39). Catalysed by glycerol-3-phosphate cytidylyltransferase: IMZ28_05705.
* sn-Glycerol 3-phosphate => 1-Acyl-sn-glycerol 3-phosphate. Acyl phosphate + sn-Glycerol 3-phosphate <=> 1-Acyl-sn-glycerol 3-phosphate + Orthophosphate (R12241, EC 2.3.1.275). Catalysed by acyl phosphate:glycerol-3-phosphate acyltransferase: plsY (IMZ28_02160).
* sn-Glycero-3-phosphoethanolamine => Ethanolamine + sn-Glycerol 3-phosphate. sn-Glycero-3-phosphoethanolamine + H2O <=> Ethanolamine + sn-Glycerol 3-phosphate (R01470, EC 3.1.4.46). Catalysed by glycerophosphoryl diester phosphodiesterase: IMZ28_04945.
* CDP-diacylglycerol => Phosphatidylglycerophosphate. CDP-diacylglycerol + sn-Glycerol 3-phosphate <=> CMP + Phosphatidylglycerophosphate (R01801, EC 2.7.8.5). Catalysed by CDP-diacylglycerol---glycerol-3-phosphate 3-phosphatidyltransferase: pgsA (IMZ28_07655).
* Phosphatidylglycerophosphate => Phosphatidylglycerol. Phosphatidylglycerophosphate + H2O <=> Phosphatidylglycerol + Orthophosphate (R02029, EC 3.1.3.27). Catalysed by phosphatidylglycerophosphatase A: IMZ28_08395.

[Modules complete in this genome]
* Phosphatidylethanolamine (PE) biosynthesis, PA => PS => PE (M00093)
